Organism: Paracidovorax avenae ATCC 19860. Proteins placed by automatic annotation (unreviewed entries).

Sub-pathway: menaquinol from 1,4-dihydroxy-2-naphthoate
Step 2 of 2: demethylmenaquinone methyltransferase (EC 2.1.1.163); 2-methoxy-6-polyprenyl-1,4-benzoquinol methylase (EC 2.1.1.201). Genes: ubiE (Acav_3562, F0QCH8)
  a 2-demethylmenaquinol + S-adenosyl-L-methionine = a menaquinol + S-adenosyl-L-homocysteine + H(+) [RHEA:42640]
  a 2-methoxy-6-(all-trans-polyprenyl)benzene-1,4-diol + S-adenosyl-L-methionine = a 5-methoxy-2-methyl-3-(all-trans-polyprenyl)benzene-1,4-diol + S-adenosyl-L-homocysteine + H(+) [RHEA:28286]

Pathway: menaquinone biosynthesis (quinol/quinone metabolism) in Paracidovorax avenae ATCC 19860.
